Nitrogen metabolism in Pantoea rwandensis ND04
Subsystem of EMBL GEMs Pantoea rwandensis ND04, a genome-scale metabolic model of Pantoea rwandensis ND04. It holds 12 reactions and 9 genes.
The model file names no subsystems; reactions are grouped by the subsystem or pathway that their identifiers have in BiGG, VMH, KEGG or MetaCyc, so a group may be only a fragment of its pathway.

- Dopamine + H2O + O2 => 3,4-Dihydroxyphenylacetaldehyde + Hydrogen peroxide + Ammonium in the periplasm. 4-(2-Aminoethyl)-1,2-benzenediol:oxygen oxidoreductase(deaminating)(flavin-containing) (EC 1.4.99.4), no gene assigned.
- Allantoin + H2O => Allantoate + H+ in the cytosol. Allantoinase (EC 3.5.2.5), encoded by WP_038643903.1 or WP_038648841.1.
- Cyanate + 3 H+ + Bicarbonate => 2 CO2 + Ammonium in the cytosol. Cyanate aminohydrolase (EC 4.2.1.104), no gene assigned.
- CO2 + H2O <=> Carbonic acid in the cytosol. Carboxylic acid dissociation, encoded by WP_038644556.1.
- Ubiquinol-8 [cytosol] + Nitrate [periplasm] => Ubiquinone-8 [cytosol] + H2O [periplasm] + Nitrite [periplasm]. Nitrate reductase (Ubiquinol-8), encoded by WP_038645515.1 and WP_038645517.1 and WP_038645518.1.
- Menaquinol 8 [cytosol] + Nitrate [periplasm] => Menaquinone 8 [cytosol] + H2O [periplasm] + Nitrite [periplasm]. Nitrate reductase (Menaquinol-8) (periplasm) (EC 1.7.99.4), encoded by WP_038645515.1 and WP_038645517.1 and WP_038645518.1.
- NADH + 2 Nitric oxide + 2 O2 => H+ + NAD+ + 2 Nitrate in the cytosol. Nitric oxide dioxygenase (EC 1.14.12.17), encoded by WP_038645382.1.
- 2 H+ + Nitrate + 2 Reduced ferredoxin => H2O + Nitrite + 2 Oxidized ferredoxin in the cytosol. Ferredoxin-nitrate reductase (EC 1.7.7.2), encoded by WP_038646476.1.
- NADPH + 2 Nitric oxide + 2 O2 => H+ + NADP+ + 2 Nitrate in the cytosol. Nitric oxide dioxygenase (EC 1.14.12.17), encoded by WP_038645382.1.
- H2O + O2 + Phenethylamine => Hydrogen peroxide + Ammonium + Phenylacetaldehyde in the periplasm. Phenethylamine oxidase (EC 1.4.3.6), no gene assigned.
- H2O + O2 + Tyramine => 4-Hydroxyphenylacetaldehyde + Hydrogen peroxide + Ammonium in the periplasm. Tyramine:oxygen oxidoreductase(deaminating)(flavin-containing) (periplasm) (EC 1.4.99.4), no gene assigned.
- 2 H+ + H2O + (-)-Ureidoglycolate => CO2 + Glyoxylate + 2 Ammonium in the cytosol. Ureidoglycolate hydrolase (EC 3.5.3.19), encoded by WP_038648818.1.

Genes: WP_038643903.1, WP_038648841.1, WP_038644556.1, WP_038646476.1, WP_038645515.1, WP_038645517.1, WP_038645518.1, WP_038645382.1, WP_038648818.1